A KEGG organism pathway
Organism: Aspergillus fischeri (Eukaryotes > Fungi > Ascomycetes > Eurotiomycetes)
Derived from the reference map by orthology, which does not show that the pathway is active here.

Genes
NFIA_065550: beta-N-acetylglucosaminidase, putative [K01207; EC 3.2.1.52]
NFIA_096770: beta-N-acetylglucosaminidase, putative [K01207; EC 3.2.1.52]

The pathway described above: beta-Lactam resistance - Aspergillus fischeri
KEGG pathway nfi01501
Class: Human Diseases > Drug resistance: antimicrobial

The beta-lactam antibiotics are the most widely used group of antibiotics, which exert their effect by interfering with the structural crosslinking of peptidoglycans in bacterial cell walls. Over the past decades, a rapid increase in the number of beta-lactam-resistant clinical isolates is observed. Bacterial resistance to beta-lactam antibiotics can be achieved by any of the following strategies: producing inactivating enzymes called beta-lactamases, altering the beta-lactam targets of penicillin-binding proteins (PBPs), reducing transport of beta-lactams into the periplasmic space via changes in porins, and using the mechanisms for exclusion of beta-lactams by way of efflux pumps. Resistance may result from intrinsic properties of organisms, through gene mutations, and through plasmid- and transposon-specified genes.
